Pathway: Hedgehog signaling pathway - fly - Mustela lutreola (European mink)
KEGG pathway mlk04341
Organism: Mustela lutreola (European mink) (Eukaryotes > Animals > Mammals > Carnivora)
Projected from a reference pathway through KEGG orthologs, so not all of it need apply to this organism.
Class: Environmental Information Processing > Signal transduction

[Interactions and regulation (reference wiring, genes placed by orthology)]
PTCH1 inhibits SMO.
SMURF2/SMURF1 activates PTCH1.
STK36 inhibits SUFU.
GRK4/GRK5/GRK6 activates SMO by phosphorylation.
PRKACB/PRKACA activates SMO by phosphorylation.
CSNK1A1 group (CSNK1A1, CSNK1G2, CSNK1G3, CSNK1G1, CSNK1E) activates SMO by phosphorylation.

[Genes]
GSK3B (131825080): glycogen synthase kinase-3 beta isoform X1 [K03083; EC 2.7.11.26]
131827695: S-phase kinase-associated protein 1 [K03094]
SKP1 (131832040): S-phase kinase-associated protein 1 [K03094]
CUL1 (131829905): cullin-1 [K03347]
BTRC (131828523): F-box/WD repeat-containing protein 1A isoform X1 [K03362]
131831521: F-box and WD-40 domain protein 1/11 [K03362]
FBXW11 (131831911): F-box/WD repeat-containing protein 11 isoform X1 [K03362]
RBX1 (131839520): E3 ubiquitin-protein ligase RBX1 isoform X1 [K03868; EC 2.3.2.32]
CUL3 (131827386): cullin 3 [K03869]
PRKACB (131808844): cAMP-dependent protein kinase catalytic subunit beta isoform X1 [K04345; EC 2.7.11.11]
PRKACA (131823635): cAMP-dependent protein kinase catalytic subunit alpha isoform X1 [K04345; EC 2.7.11.11]
BMP4 (131836584): bone morphogenetic protein 4 isoform X1 [K04662]
SMURF2 (131816965): E3 ubiquitin-protein ligase SMURF2 [K04678; EC 2.3.2.26]
SMURF1 (131820095): E3 ubiquitin-protein ligase SMURF1 isoform X1 [K04678; EC 2.3.2.26]
PTCH1 (131812048): patched 1 [K06225]
SMO (131829746): protein smoothened isoform X1 [K06226]
STK36 (131827449): fused [K06228; EC 2.7.11.1]
SUFU (131828498): suppressor of fused [K06229]
GRK4 (131826899): G protein-coupled receptor kinase 4 [K08291; EC 2.7.11.16]
GRK5 (131830625): G protein-coupled receptor kinase 5 [K08291; EC 2.7.11.16]
GRK6 (131831978): G protein-coupled receptor kinase 6 isoform X1 [K08291; EC 2.7.11.16]
CSNK1A1 (131831752): casein kinase I isoform X1 [K08957; EC 2.7.11.1]
CSNK1G2 (131823227): casein kinase 1, gamma [K08958; EC 2.7.11.1]
CSNK1G3 (131832556): casein kinase 1, gamma [K08958; EC 2.7.11.1]
CSNK1G1 (131835915): casein kinase 1, gamma [K08958; EC 2.7.11.1]
CSNK1E (131839472): casein kinase I isoform X1 [K08960; EC 2.7.11.1]
EN1 (131828093): homeobox protein engrailed-1 [K09319]
EN2 (131829984): homeobox protein engrailed-2 [K09319]
SPOP (131815857): speckle-type POZ protein [K10523]
SPOPL (131826969): speckle-type POZ protein [K10523]
HHAT (131815197): protein-cysteine N-palmitoyltransferase HHAT [K24678; EC 2.3.1.-]
DISP1 (131815051): protein dispatched homolog 1 isoform X1 [K24680]
